MapMan bin: Lipid metabolism > lipid degradation > sphingolipid degradation > sphingosine-1-phosphate lyase
Species: Cardamine hirsuta
Database: MapMan bin assignment (PLAZA 5.0)
Identifier: 5.7.5.4
Parent bin: Lipid metabolism > lipid degradation > sphingolipid degradation

Genes assigned to this bin (1):
- CARHR027410
